A KEGG organism pathway
Organism: Tupaia chinensis (Chinese tree shrew) (Eukaryotes > Animals > Mammals > Scandentia)
Projected from a reference pathway through KEGG orthologs, so not all of it need apply to this organism.

[Interactions and regulation (reference wiring, genes placed by orthology)]
  The complex of WASF1 + ABI2 + BRK1 + NCKAP1/NCKAP1L + CYFIP2/CYFIP1 activates ARPC5 group (ARPC5, ARPC5L, ARPC4, ARPC3, ARPC1B, ARPC1A, ACTR3B, ACTR3, ACTR2, ARPC2).
  ARPC5 group activates ACTB/ACTG1.
  WNT16 group (WNT16, WNT4, WNT1, WNT2B, WNT2, WNT3, WNT3A, WNT5B, WNT5A, WNT6, WNT7A, WNT7B, WNT8B, WNT8A, WNT10B, WNT10A, WNT11, WNT9B, WNT9A) activates the complex of LRP5/LRP6 + FZD10 group (FZD10, FZD9, FZD2, FZD5, FZD8, FZD3, FZD7, FZD1, FZD4, FZD6).
  The complex of LRP5/LRP6 + FZD10 group activates DVL1/DVL3/DVL2.
  DVL1/DVL3/DVL2 inhibits the complex of GSK3B + AXIN1/AXIN2 + APC2/APC.
  CDH3 group (CDH3, CDH4, CDH5, CDH7, CDH8, CDH10, CDH11, CDH12, CDH13, CDH15, CDH16, CDH17, CDH20, CDH19, CDH26, CDH23, CDH22, CDH1, 102486015 [CDH2], 102487013 [CDH12], 102499626 [CDH18]) dissociates from CTNND1/CTNND2 and CTNNB1.
  CTNND1/CTNND2 activates VAV2/VAV1/VAV3.
  CTNND1/CTNND2 inhibits RHOA.
  VAV2/VAV1/VAV3 activates CDC42 and RAC1/RAC2/RAC3.
  RHOA activates ROCK1/ROCK2.
  ROCK1/ROCK2 indirectly activates CHUK/IKBKB/IKBKG.
  CHUK/IKBKB/IKBKG phosphorylates NFKBIA.
  NFKBIA dissociates from the complex of NFKB1 + RELA.
  CTNNB1 indirectly activates CTNNB1.
  CTNNB1 dissociates from CTNNA2/CTNNA1/CTNNA3.
  CTNNB1 activates the complex of LEF1 group (LEF1, TCF7, TCF7L2, TCF7L1) + EP300/CREBBP.
  CTNNA2/CTNNA1/CTNNA3 inhibits CHUK/IKBKB/IKBKG.
  GSK3B inhibits CTNNB1 by phosphorylation.
  The complex of PCDHB9 + PCDHGB4 group (PCDHGB4, PCDHGB1, PCDHGB3, PCDHGB7, 102474050 [PCDHGB], 102495757 [PCDHGB], 106735683 [PCDHGB], 106736338 [PCDHGB]) inhibits PTK2B and PTK2.
  PTK2B inhibits RAC1/RAC2/RAC3.
  PTK2B inhibits GSK3B by phosphorylation.
  RAC1/RAC2/RAC3 activates WASF1.
  PCDHGB4 group inhibits CTNNB1.
  AXIN1/AXIN2 activates the complex of GSK3B + APC2/APC + CSNK1A1.
  PPP1R1B inhibits PPP1CC group (PPP1CC, PPP1CA, PPP1CB, 102469176 [PPP1C]).
  CDH3 group binds CTNNB1, JUP and CTNND1/CTNND2.
  CDH3 group activates EGFR/ERBB2, FGFR1, MET, FLT4/KDR, IGF1R and PDGFRA/PDGFRB.
  CTNND1/CTNND2 activates ARHGAP35.
  ARHGAP35 inhibits RHOA.
  JUP binds CTNNA2/CTNNA1/CTNNA3.
  CTNNA2/CTNNA1/CTNNA3 binds AJUBA/LIMD1/WTIP, ACTB/ACTG1 and FMN1 group (FMN1, AFDN, LIMA1, TJP1, VCL, ACTN4, ACTN1).
  CTNNA2/CTNNA1/CTNNA3 activates the complex of WWC1 + NF2.
  AJUBA/LIMD1/WTIP indirectly activates the complex of TEAD1 group (TEAD1, TEAD3, TEAD4, TEAD2) + YAP1/WWTR1.
  AJUBA/LIMD1/WTIP inhibits the complex of LATS1/LATS2 + MOB1A/MOB1B.
  The complex of LATS1/LATS2 + MOB1A/MOB1B inhibits the complex of TEAD1 group + YAP1/WWTR1 by phosphorylation.
  FMN1 group binds ACTB/ACTG1.
  CTNNB1 binds CTNNA2/CTNNA1/CTNNA3.
  WWC1 activates the complex of LATS1/LATS2 + MOB1A/MOB1B.
  NF2 activates the complex of SAV1 + STK3.
  The complex of SAV1 + STK3 activates LATS1/LATS2 by phosphorylation.
  PCDH1 group (PCDH1, PCDH9, PCDH11X, PCDH20, PCDH7) inhibits PPP1CC group and CTNNB1.
  PCDH12 group (PCDH12, PCDH8, PCDH17, PCDH19, PCDH10, PCDH18) indirectly activates the complex of GSK3B + APC2/APC + CSNK1A1.
  PCDH12 group activates TAOK1/TAOK3/TAOK2.
  PCDH12 group binds CDH11/102486015 [CDH2].
  TAOK1/TAOK3/TAOK2 activates MAP2K3 by phosphorylation.
  MAP2K3 activates MAPK13 group (MAPK13, MAPK11, MAPK14, MAPK12) by phosphorylation.
  MAPK13 group activates the complex of 102486015 [CDH2] + PCDH12 group + TAOK1/TAOK3/TAOK2.
  EGFR/ERBB2 indirectly activates RRAS2 group (RRAS2, MRAS, HRAS, KRAS, NRAS, RRAS, 106734036 [RRAS2]).
  RRAS2 group activates RAF1.
  RAF1 activates MAP2K1/MAP2K2 by phosphorylation.
  MAP2K1/MAP2K2 activates MAPK3/MAPK1 by phosphorylation.
  PCDH12 group binds 102486015 [CDH2] and the complex of WASF1 + ABI2 + BRK1 + NCKAP1/NCKAP1L + CYFIP2/CYFIP1.
  The complex of WASF1 + ABI2 + BRK1 + NCKAP1/NCKAP1L + CYFIP2/CYFIP1 activates ARPC5 group.
  ACTB/ACTG1 indirectly activates 102486015 [CDH2] and GABRR3 group (GABRR3, GABRR2, GABRR1, GABRA5, GABRA2, GABRA4, GABRA1, GABRA6, GABRA3, GABRB3, GABRB1, GABRB2, GABRD, GABRE, GABRG3, GABRG1, GABRG2, GABRP, GABRQ).
  PCDH12 group binds GABRR3 group.
  DSG1 binds ERBIN.
  ERBIN inhibits SHOC2.
  SHOC2 activates RRAS2 group.
  DSG3 binds PKP1.
  PKP1 inhibits the complex of YWHAB group (YWHAB, YWHAZ, YWHAQ, YWHAE, YWHAH, YWHAG) + YAP1/WWTR1.
  PKP2 indirectly activates YAP1/WWTR1.
  PCDH15 binds CDH23.
  CDH23 binds USH1C/USH1G.
  USH1C/USH1G binds MYO1B group (MYO1B, MYO1G, MYO1H, MYO1A, MYO1C, MYO1F, MYO1E, MYO1D, MYO7A).
  CDH23 binds PCDH15.
  PCDH15 binds the complex of LHFPL1 group (LHFPL1, LHFPL3, LHFPL4, LHFPL2, LHFPL5, LHFPL6) + TMIE + TMC8 group (TMC8, TMC6, TMC4, TMC7, TMC5, TMC2, TMC3) + CIB2.
  WNT16 group activates the complex of LRP5/LRP6 + FZD10 group.
  The complex of LRP5/LRP6 + FZD10 group indirectly activates CTNNB1.
  CTNNB1 activates the complex of LEF1 group + EP300/CREBBP.
  The complex of DSG4 group (DSG4, DSG1, DSG2, DSG3) + DSC1/DSC2/DSC3 binds the complex of PKP1/PKP2/102475889 [PKP3] + DSP + JUP.
  The complex of DSG4 group + DSC1/DSC2/DSC3 indirectly activates GJA1 and SCN3B group (SCN3B, SCN1B, SCN2B, SCN4B, SCN5A).
  The complex of PKP1/PKP2/102475889 [PKP3] + DSP + JUP binds KRT27 group (KRT27, KRT23, KRT20, KRT12, KRT28, KRT10, KRT39, KRT40, KRT34, KRT37, KRT9, KRT14, KRT33A, KRT16, KRT31, KRT38, KRT32, KRT35, KRT36, KRT15, KRT13, KRT19, KRT17, KRT18, KRT24, KRT25, KRT26, KRT76, KRT77, KRT2, KRT73, KRT72, KRT74, KRT71, KRT5, KRT8, KRT1, KRT6A, KRT80, KRT7, KRT83, KRT85, KRT84, KRT82, KRT75, KRT86, KRT78, KRT79, KRT4, KRT3, DES, VIM, 102469611 [KRT1], 102475950 [KRT1], 102478037 [KRT1], 102478202 [KRT1], 102495723 [KRT1], 102475569 [KRT2], 102475968 [KRT2], 102476393 [KRT2], 102486331 [KRT2], 102486746 [KRT2], 102490652 [KRT2], 102497916 [KRT2], 102501213 [KRT2]).
  JUP inhibits CTNNB1.
  DCHS1/DCHS2 binds FAT4.
  FAT4 binds AMOTL1/AMOTL2, the complex of MPDZ + PALS1 and ATN1/RERE.
  CELSR3/CELSR2/CELSR1 binds the complex of CELSR3/CELSR2/CELSR1 + VANGL2/VANGL1.
  FAT1/FAT3/FAT2 binds ATN1/RERE, ABI2 group (ABI2, NCKAP1, NCKAP1L, CYFIP2, CYFIP1, BRK1, WASF1) and EVL/ENAH/VASP.
  VANGL2/VANGL1 activates PRICKLE3 group (PRICKLE3, PRICKLE1, PRICKLE2, PRICKLE4).
  WNT5B/WNT5A/WNT11 activates the complex of CELSR3/CELSR2/CELSR1 + FZD10 group.
  The complex of CELSR3/CELSR2/CELSR1 + FZD10 group activates the complex of DVL1/DVL3/DVL2 + ANKRD6.
  The complex of DVL1/DVL3/DVL2 + ANKRD6 activates DAAM2/DAAM1.
  The complex of DVL1/DVL3/DVL2 + ANKRD6 indirectly activates RAC1/RAC2/RAC3.
  DAAM2/DAAM1 dissociates from RHOA.
  RHOA indirectly activates MAPK8/MAPK10/MAPK9.
  RAC1/RAC2/RAC3 indirectly activates MAPK8/MAPK10/MAPK9.

[Genes]
  WNT2B (102479831): Wnt family member 2B [K00182]
  WNT2 (102483867): Wnt family member 2 [K00182]
  WNT3 (102489001): Wnt family member 3 [K00312]
  WNT3A (102501628): Wnt family member 3A [K00312]
  WNT4 (102493340): Wnt family member 4 [K00408]
  WNT5B (102467720): Wnt family member 5B [K00444]
  WNT5A (102489573): Wnt family member 5A [K00444]
  WNT6 (102483667): Wnt family member 6 [K00445]
  WNT7A (102484353): Wnt family member 7A [K00572]
  WNT7B (102500004): Wnt family member 7B [K00572]
  WNT8B (102468229): Wnt family member 8B [K00714]
  WNT8A (102490209): Wnt family member 8A [K00714]
  WNT9B (102489417): Wnt family member 9B [K01064]
  WNT9A (102496226): Wnt family member 9A [K01064]
  WNT10B (102481567): Wnt family member 10B [K01357]
  WNT10A (102483253): Wnt family member 10A [K01357]
  WNT11 (102494826): Wnt family member 11 [K01384]
  WNT16 (102497530): Wnt family member 16 [K01558]
  APC2 (102470052): APC2, WNT signaling pathway regulator [K02085]
  APC (102484859): APC, WNT signaling pathway regulator [K02085]
  CTNNB1 (102472740): catenin beta 1 [K02105]
  AXIN1 (102469399): axin 1 [K02157]
  FZD2 (102479307): frizzled class receptor 2 [K02235]
  FZD3 (102474963): frizzled class receptor 3 [K02329]
  DVL1 (102468994): dishevelled segment polarity protein 1 [K02353]
  DVL3 (102472352): dishevelled segment polarity protein 3 [K02353]
  DVL2 (102485749): dishevelled segment polarity protein 2 [K02353]
  FZD4 (102491949): frizzled class receptor 4 [K02354]
  FZD5 (102475157): frizzled class receptor 5 [K02375]
  FZD8 (102487480): frizzled class receptor 8 [K02375]
  FZD6 (102492375): frizzled class receptor 6 [K02376]
  FZD7 (102492163): frizzled class receptor 7 [K02432]
  FZD1 (102499195): frizzled class receptor 1 [K02432]
  NFKB1 (102487413): nuclear factor kappa B subunit 1 [K02580]
  TCF7 (102484318): transcription factor 7 (T-cell specific, HMG-box) [K02620]
  HRAS (102493230): HRas proto-oncogene, GTPase [K02833]
  FZD10 (102479813): frizzled class receptor 10 [K02842]
  FZD9 (102481011): frizzled class receptor 9 [K02842]
  LRP5 (102473447): LDL receptor related protein 5 like [K03068]
  LRP6 (102502071): LDL receptor related protein 6 [K03068]
  GSK3B (102476038): glycogen synthase kinase 3 beta [K03083; EC 2.7.11.26]
  WNT1 (102499190): Wnt family member 1 [K03209]
  EGFR (102485304): epidermal growth factor receptor [K04361; EC 2.7.10.1]
  FGFR1 (102484087): fibroblast growth factor receptor 1 [K04362; EC 2.7.10.1]
  PDGFRA (102488187): platelet derived growth factor receptor alpha [K04363; EC 2.7.10.1]
  RAF1 (102497488): Raf-1 proto-oncogene, serine/threonine kinase [K04366; EC 2.7.11.1]
  MAP2K1 (102476496): mitogen-activated protein kinase kinase 1 [K04368; EC 2.7.12.2]
  MAP2K2 (102483700): mitogen-activated protein kinase kinase 2 [K04369; EC 2.7.12.2]
  MAPK3 (102483057): mitogen-activated protein kinase 3 [K04371; EC 2.7.11.24]
  MAPK1 (102496453): mitogen-activated protein kinase 1 [K04371; EC 2.7.11.24]
  AXIN2 (102493766): axin 2 [K04385]
  RAC1 (102479102): ras-related C3 botulinum toxin substrate 1 (rho family, small GTP binding protein Rac1) [K04392]
  CDC42 (102488344): cell division cycle 42 [K04393]
  STK3 (102498416): serine/threonine kinase 3 [K04412]
  TAOK1 (102468021): TAO kinase 1 [K04429; EC 2.7.11.1]
  TAOK3 (102475791): TAO kinase 3 [K04429; EC 2.7.11.1]
  TAOK2 (102481100): TAO kinase 2 [K04429; EC 2.7.11.1]
  MAP2K3 (102499419): mitogen-activated protein kinase kinase 3 [K04432; EC 2.7.12.2]
  MAPK8 (102472233): mitogen-activated protein kinase 8 [K04440; EC 2.7.11.24]
  MAPK10 (102475730): mitogen-activated protein kinase 10 [K04440; EC 2.7.11.24]
  MAPK9 (102497095): mitogen-activated protein kinase 9 [K04440; EC 2.7.11.24]
  MAPK13 (102481241): mitogen-activated protein kinase 13 [K04441; EC 2.7.11.24]
  MAPK11 (102487603): mitogen-activated protein kinase 11 [K04441; EC 2.7.11.24]
  MAPK14 (102495693): mitogen-activated protein kinase 14 [K04441; EC 2.7.11.24]
  MAPK12 (102501733): mitogen-activated protein kinase 12 [K04441; EC 2.7.11.24]
  CHUK (102501308): conserved helix-loop-helix ubiquitous kinase [K04467; EC 2.7.11.10]
  TCF7L1 (102481394): transcription factor 7 like 1 [K04490]
  TCF7L2 (102472810): transcription factor 7 like 2 [K04491]
  LEF1 (102474621): lymphoid enhancer binding factor 1 [K04492]
  EP300 (102468175): E1A binding protein p300 [K04498; EC 2.3.1.48]
  CREBBP (102484800): CREB binding protein [K04498; EC 2.3.1.48]
  PSEN1 (102497708): presenilin 1 [K04505; EC 3.4.23.-]
  VANGL2 (102479045): VANGL planar cell polarity protein 2 [K04510]
  VANGL1 (102481910): VANGL planar cell polarity protein 1 [K04510]
  PRICKLE3 (102484438): prickle planar cell polarity protein 3 [K04511]
  PRICKLE1 (102487281): prickle planar cell polarity protein 1 [K04511]
  PRICKLE2 (102494426): prickle planar cell polarity protein 2 [K04511]
  PRICKLE4 (102502067): prickle planar cell polarity protein 4 [K04511]
  DAAM2 (102477421): dishevelled associated activator of morphogenesis 2 [K04512]
  DAAM1 (102492923): dishevelled associated activator of morphogenesis 1 [K04512]
  RHOA (102487039): ras homolog family member A [K04513]
  ROCK1 (102481136): Rho associated coiled-coil containing protein kinase 1 [K04514; EC 2.7.11.39]
  PSEN2 (102490523): presenilin 2 [K04522; EC 3.4.23.-]
  CELSR1 (102474933): cadherin EGF LAG seven-pass G-type receptor 1 [K04600]
  CELSR2 (102491277): cadherin EGF LAG seven-pass G-type receptor 2 [K04601]
  CELSR3 (102486766): cadherin EGF LAG seven-pass G-type receptor 3 [K04602]
  NFKBIA (102494635): NFKB inhibitor alpha [K04734]
  RELA (102490451): RELA proto-oncogene, NF-kB subunit [K04735]
  SCN5A (102496922): sodium voltage-gated channel alpha subunit 5 [K04838]
  SCN1B (102471883): sodium voltage-gated channel beta subunit 1 [K04845]
  SCN2B (102501232): sodium voltage-gated channel beta subunit 2 [K04846]
  SCN3B (102472089): sodium voltage-gated channel beta subunit 3 [K04847]
  SCN4B (102501647): sodium voltage-gated channel beta subunit 4 [K04848]
  ERBB2 (102487164): erb-b2 receptor tyrosine kinase 2 [K05083; EC 2.7.10.1]
  IGF1R (102473496): insulin like growth factor 1 receptor [K05087; EC 2.7.10.1]
  PDGFRB (102492413): platelet derived growth factor receptor beta [K05089; EC 2.7.10.1]
  FLT4 (102482918): fms related tyrosine kinase 4 [K05097; EC 2.7.10.1]
  KDR (102489981): kinase insert domain receptor [K05098; EC 2.7.10.1]
  MET (102485847): MET proto-oncogene, receptor tyrosine kinase [K05099; EC 2.7.10.1]
  RYK (102496656): receptor-like tyrosine kinase [K05128; EC 2.7.10.1]
  GABRA5 (102476203): gamma-aminobutyric acid type A receptor alpha5 subunit [K05175]
  GABRA2 (102477265): gamma-aminobutyric acid type A receptor alpha2 subunit [K05175]
  GABRA4 (102488587): gamma-aminobutyric acid receptor subunit alpha-4 [K05175]
  GABRA1 (102493112): gamma-aminobutyric acid type A receptor alpha1 subunit [K05175]
  GABRA6 (102493517): gamma-aminobutyric acid type A receptor alpha6 subunit [K05175]
  GABRA3 (102502679): gamma-aminobutyric acid type A receptor alpha3 subunit [K05175]
  GABRB3 (102474954): gamma-aminobutyric acid type A receptor beta3 subunit [K05181]
  GABRB1 (102490672): gamma-aminobutyric acid type A receptor beta1 subunit [K05181]
  GABRB2 (102493934): gamma-aminobutyric acid type A receptor beta2 subunit [K05181]
  GABRD (102502900): gamma-aminobutyric acid type A receptor delta subunit [K05184]
  GABRE (102501835): gamma-aminobutyric acid type A receptor epsilon subunit [K05185]
  GABRG3 (102476881): gamma-aminobutyric acid type A receptor gamma3 subunit [K05186]
  GABRG1 (102481514): gamma-aminobutyric acid type A receptor gamma1 subunit [K05186]
  GABRG2 (102492401): gamma-aminobutyric acid type A receptor gamma2 subunit [K05186]
  GABRP (102497792): gamma-aminobutyric acid type A receptor pi subunit [K05189]
  GABRR3 (102474285): gamma-aminobutyric acid type A receptor rho3 subunit [K05190]
  GABRR2 (102490644): gamma-aminobutyric acid type A receptor rho2 subunit [K05190]
  GABRR1 (102496738): gamma-aminobutyric acid receptor subunit rho-1 [K05190]
  GABRQ (102469736): gamma-aminobutyric acid type A receptor theta subunit [K05192]
  ATN1 (102488708): atrophin-1 (dentatorubral-pallidoluysian atrophy protein) [K05626]
  RERE (102470095): arginine-glutamic acid dipeptide repeats [K05628]
  CDH1 (102499381): cadherin 1 [K05689]
  CTNND1 (102494023): catenin delta 1 [K05690]
  CTNNA2 (102471441): catenin alpha 2 [K05691]
  CTNNA1 (102501978): catenin alpha 1 [K05691]
  CTNNA3 (106734907): catenin alpha 3 [K05691]
  ACTB (102479926): actin beta [K05692]
  ACTG1 (102498431): actin gamma 1 [K05692]
  ACTN4 (102493901): actinin alpha 4 [K05699]
  ACTN1 (102494430): actinin alpha 1 [K05699]
  VCL (102470450): vinculin [K05700]
  TJP1 (102502102): tight junction protein 1 [K05701]
  AFDN (102477954): afadin, adherens junction formation factor [K05702]
  PTK2 (102483369): protein tyrosine kinase 2 [K05725; EC 2.7.10.2]
  VAV2 (102467864): vav guanine nucleotide exchange factor 2 [K05730]
  VAV1 (102485614): vav guanine nucleotide exchange factor 1 [K05730]
  VAV3 (102488378): vav guanine nucleotide exchange factor 3 [K05730]
  ARHGAP35 (102497739): Rho GTPase activating protein 35 [K05732]
  ENAH (102498679): enabled homolog (Drosophila) [K05746]
  CYFIP2 (102471543): cytoplasmic FMR1 interacting protein [K05749]
  CYFIP1 (102478164): cytoplasmic FMR1 interacting protein [K05749]
  NCKAP1 (102491104): NCK-associated protein 1 [K05750]
  NCKAP1L (102493001): NCK-associated protein 1 [K05750]
  ABI2 (102479175): abl interactor 2 [K05751]
  BRK1 (102502815): chromosome 3 open reading frame 10 [K05752]
  WASF1 (102489813): WAS protein family member 1 [K05753]
  ARPC5 (102477219): actin related protein 2/3 complex subunit 5 [K05754]
  ARPC5L (102496042): actin related protein 2/3 complex subunit 5 like [K05754]
  ARPC4 (102471845): actin related protein 2/3 complex subunit 4 [K05755]
  ARPC3 (102498064): actin related protein 2/3 complex subunit 3 [K05756]
  ARPC1B (102502946): actin related protein 2/3 complex subunit 1B [K05757]
  ARPC1A (102503375): actin related protein 2/3 complex subunit 1A [K05757]
  ARPC2 (102472609): actin related protein 2/3 complex subunit 2 [K05758]
  PTK2B (102481841): protein tyrosine kinase 2 beta [K05871; EC 2.7.10.2]
  PALS1 (102471485): membrane palmitoylated protein 5 [K06091]
  MPDZ (102496946): multiple PDZ domain crumbs cell polarity complex component [K06095]
  AMOTL1 (102490845): angiomotin like 1 [K06104]
  AMOTL2 (102497079): angiomotin like 2 [K06104]
  PSENEN (102487309): presenilin enhancer 2 [K06170]
  NCSTN (102479873): nicastrin [K06171]
  APH1A (102482683): gamma-secretase subunit APH-1 [K06172]
  APH1B (102487187): gamma-secretase subunit APH-1 [K06172]
  102469176: serine/threonine-protein phosphatase PP1-gamma catalytic subunit [K06269; EC 3.1.3.16]
  PPP1CC (102476316): protein phosphatase 1 catalytic subunit gamma [K06269; EC 3.1.3.16]
  PPP1CA (102477186): protein phosphatase 1 catalytic subunit alpha [K06269; EC 3.1.3.16]
  PPP1CB (102496931): protein phosphatase 1 catalytic subunit beta [K06269; EC 3.1.3.16]
  VASP (102495919): vasodilator-stimulated phosphoprotein [K06274]
  CDH5 (102490219): cadherin 5 [K06533]
  YWHAE (102488678): tyrosine 3-monooxygenase/tryptophan 5-monooxygenase activation protein epsilon [K06630]
  MOB1A (102485020): MOB kinase activator 1 [K06685]
  MOB1B (102498014): MOB kinase activator 1 [K06685]
  ADAM10 (102467957): ADAM metallopeptidase domain 10 [K06704; EC 3.4.24.81]
  102486015: cadherin 2, type 1, N-cadherin [K06736]
  CDH3 (102487875): cadherin 3 [K06796]
  CDH4 (102498819): cadherin 4 [K06797]
  CDH7 (102501591): cadherin 7, type 2 [K06799]
  CDH8 (102500105): cadherin 8, type 2 [K06800]
  CDH10 (102470489): cadherin 10, type 2, T2-cadherin [K06802]
  CDH11 (102498561): cadherin 11, type 2, OB-cadherin [K06803]
  CDH12 (102476638): cadherin 12, type 2, N-cadherin 2 [K06804]
  102487013: cadherin 12, type 2, N-cadherin 2 [K06804]
  102499626: cadherin 18, type 2 [K06805]
  CDH19 (102500762): cadherin 19, type 2 [K06806]
  CDH20 (102478217): cadherin 20, type 2 [K06807]
  CDH13 (102480277): cadherin 13, H-cadherin [K06808]
  CDH15 (102468193): cadherin 15 [K06809]
  CDH16 (102473851): cadherin 16, KSP-cadherin [K06810]
  CDH17 (102485836): cadherin 17, LI cadherin [K06811]
  CDH22 (102500507): cadherin 22 [K06812]
  CDH23 (102499486): cadherin 23 [K06813]
  IKBKB (102467954): inhibitor of nuclear factor kappa B kinase subunit beta [K07209; EC 2.7.11.10]
  IKBKG (102476758): inhibitor of nuclear factor kappa B kinase subunit gamma [K07210]
  GJA1 (102485210): gap junction protein alpha 1 [K07372]
  DSG1 (102470839): desmoglein 1 [K07596]
  DSG2 (102481405): desmoglein 2 [K07597]
  DSG3 (102470415): desmoglein 3 [K07598]
  DSG4 (102481817): desmoglein 4 [K07599]
  DSC1 (102471551): desmocollin 1 [K07600]
  DSC2 (102471971): desmocollin 2 [K07601]
  DSC3 (102482238): desmocollin 3 [K07602]
  KRT27 (102467926): keratin 27 [K07604]
  KRT23 (102468345): keratin 23 [K07604]
  KRT20 (102468761): keratin 20 [K07604]
  KRT12 (102469180): keratin 12 [K07604]
  102469611: keratin, type I cytoskeletal 24-like [K07604]
  KRT28 (102470045): keratin 28 [K07604]
  KRT10 (102470190): keratin 10 [K07604]
  KRT39 (102470616): keratin 39 [K07604]
  KRT40 (102471031): keratin 40 [K07604]
  KRT34 (102475551): keratin, type I cuticular Ha4 [K07604]
  102475950: keratin, type I cuticular Ha8-like [K07604]
  KRT37 (102476372): keratin, type I cuticular Ha7 [K07604]
  KRT9 (102476780): keratin 9 [K07604]
  KRT14 (102477184): keratin 14 [K07604]
  KRT33A (102477480): keratin 33A [K07604]
  KRT16 (102477605): keratin 16 [K07604]
  102478037: keratin, type I cytoskeletal 42 [K07604]
  102478202: keratin, type I cuticular Ha3-I [K07604]
  KRT31 (102479062): keratin, type I cuticular Ha1 [K07604]
  KRT38 (102479481): keratin, type I cuticular Ha8 [K07604]
  KRT32 (102479892): keratin, type I cuticular Ha2 [K07604]
  KRT35 (102480306): keratin, type I cuticular Ha5 [K07604]
  KRT36 (102480745): keratin 36 [K07604]
  KRT15 (102481173): keratin 15 [K07604]
  KRT13 (102481857): keratin, type I cytoskeletal 13 [K07604]
  KRT19 (102482281): keratin 19 [K07604]
  KRT17 (102482704): keratin 17 [K07604]
  102495723: keratin, type I cytoskeletal 18-like [K07604]
  KRT18 (102500908): keratin 18 [K07604]
  KRT24 (102502411): keratin, type I cytoskeletal 24 [K07604]
  KRT25 (102502843): keratin 25 [K07604]
  KRT26 (102503272): keratin 26 [K07604]
  KRT76 (102468232): keratin 76 [K07605]
  KRT77 (102469631): keratin, type II cytoskeletal 1b [K07605]
  KRT2 (102470063): keratin 2 [K07605]
  KRT73 (102470491): keratin, type II cytoskeletal 73 [K07605]
  KRT72 (102470908): keratin 72 [K07605]
  KRT74 (102471332): keratin 74 [K07605]
  KRT71 (102471759): keratin 71 [K07605]
  KRT5 (102472186): keratin, type II cytoskeletal 5 [K07605]
  KRT8 (102475150): keratin 8 [K07605]
  102475569: keratin, type II cytoskeletal 3 [K07605]
  102475968: keratin, type II cytoskeletal 3 [K07605]
  102476393: keratin, type II cytoskeletal 3 [K07605]
  KRT1 (102476801): keratin 1 [K07605]
  KRT6A (102477202): keratin, type II cytoskeletal 6A [K07605]
  102486331: keratin, type II cytoskeletal 6A-like [K07605]
  102486746: keratin, type II cytoskeletal 6A-like [K07605]
  102490652: keratin, type II cytoskeletal 8 [K07605]
  KRT80 (102493495): keratin 80 [K07605]
  KRT7 (102494183): keratin 7 [K07605]
  KRT83 (102495824): keratin, type II cuticular Hb3 [K07605]
  KRT85 (102496227): keratin, type II cuticular Hb5 [K07605]
  KRT84 (102496670): keratin 84 [K07605]
  KRT82 (102497092): keratin 82 [K07605]
  KRT75 (102497513): keratin, type II cytoskeletal 75 [K07605]
  102497916: keratin, type II cuticular Hb6-like [K07605]
  KRT86 (102500804): keratin, type II cuticular Hb6 [K07605]
  102501213: keratin, type II cytoskeletal 5 [K07605]
  KRT78 (102501317): keratin 78 [K07605]
  KRT79 (102501737): keratin 79 [K07605]
  KRT4 (102502160): keratin 4 [K07605]
  KRT3 (102502587): keratin 3 [K07605]
  VIM (102479373): vimentin [K07606]
  DES (102493555): desmin [K07610]
  KRAS (102500069): KRAS proto-oncogene, GTPase [K07827]
  NRAS (102496534): neuroblastoma RAS viral oncogene homolog [K07828]
  RRAS (102491386): related RAS viral (r-ras) oncogene homolog [K07829]
  RRAS2 (102496329): ras-related protein R-Ras2 [K07830]
  106734036: Ras-related protein R-Ras2 [K07830]
  MRAS (102468234): muscle RAS oncogene homolog [K07831]
  RAC2 (102495436): ras-related C3 botulinum toxin substrate 2 (rho family, small GTP binding protein Rac2) [K07860]
  RAC3 (102494727): ras-related C3 botulinum toxin substrate 3 (rho family, small GTP binding protein Rac3) [K07861]
  LATS1 (102474004): large tumor suppressor kinase 1 [K08791; EC 2.7.11.1]
  LATS2 (102485098): large tumor suppressor kinase 2 [K08791; EC 2.7.11.1]
  CSNK1A1 (102487962): casein kinase 1 alpha 1 [K08957; EC 2.7.11.1]
  TEAD1 (102484820): TEA domain transcription factor 1 [K09448]
  TEAD3 (102485832): TEA domain transcription factor 3 [K09448]
  TEAD4 (102492196): TEA domain transcription factor 4 [K09448]
  TEAD2 (102499110): transcriptional enhancer factor TEF-4 [K09448]
  JUP (102484647): junction plakoglobin [K10056]
  MYO1B (102474504): myosin IB [K10356]
  MYO1G (102475636): myosin IG [K10356]
  MYO1H (102485929): unconventional myosin-Ih [K10356]
  MYO1A (102486077): myosin IA [K10356]
  MYO1C (102489091): myosin IC [K10356]
  MYO1F (102498559): myosin IF [K10356]
  MYO1E (102500631): myosin IE [K10356]
  MYO1D (106735473): myosin ID [K10356]
  MYO7A (102493376): myosin VIIA [K10359]
  FMN1 (102483145): formin 1 [K10367]
  DSP (102472324): desmoplakin [K10381]
  PKP1 (102482852): plakophilin 1 [K10387]
  PKP2 (102475525): plakophilin 2 [K12642]
  ERBIN (102469606): erbb2 interacting protein [K12796]
  PPP1R1B (102482548): protein phosphatase 1 regulatory inhibitor subunit 1B [K15494]
  YWHAB (102483469): tyrosine 3-monooxygenase/tryptophan 5-monooxygenase activation protein beta [K16197]
  YWHAZ (102488182): tyrosine 3-monooxygenase/tryptophan 5-monooxygenase activation protein zeta [K16197]
  YWHAQ (102497318): tyrosine 3-monooxygenase/tryptophan 5-monooxygenase activation protein theta [K16197]
  YWHAH (102471654): tyrosine 3-monooxygenase/tryptophan 5-monooxygenase activation protein eta [K16198]
  YWHAG (102499491): tyrosine 3-monooxygenase/tryptophan 5-monooxygenase activation protein gamma [K16198]
  PCDHB9 (102491206): protocadherin beta-9 [K16494]
  102474050: protocadherin gamma subfamily B [K16496]
  PCDHGB4 (102476148): protocadherin gamma subfamily B [K16496]
  PCDHGB1 (102494106): protocadherin gamma subfamily B [K16496]
  PCDHGB3 (102494527): protocadherin gamma subfamily B [K16496]
  102495757: protocadherin gamma subfamily B [K16496]
  106735683: protocadherin gamma subfamily B [K16496]
  106736338: protocadherin gamma subfamily B [K16496]
  PCDHGB7 (106736340): protocadherin gamma subfamily B [K16496]
  PCDH1 (102474905): protocadherin delta 1 [K16498]
  PCDH9 (102482590): protocadherin delta 1 [K16498]
  PCDH11X (102485626): protocadherin delta 1 [K16498]
  PCDH20 (102493846): protocadherin delta 1 [K16498]
  PCDH7 (102496629): protocadherin delta 1 [K16498]
  PCDH12 (102468683): protocadherin 12/17/18, delta 2 [K16499]
  PCDH8 (102470742): protocadherin 12/17/18, delta 2 [K16499]
  PCDH17 (102472200): protocadherin 12/17/18, delta 2 [K16499]
  PCDH19 (102485731): protocadherin 12/17/18, delta 2 [K16499, K28837]
  PCDH10 (102488831): protocadherin 12/17/18, delta 2 [K16499]
  PCDH18 (102498705): protocadherin 12/17/18, delta 2 [K16499]
  PCDH15 (102499682): protocadherin-15 [K16500]
  FAT1 (102486947): protocadherin Fat 1/3 [K16506]
  FAT3 (102489578): protocadherin Fat 1/3 [K16506]
  FAT2 (102500572): protocadherin Fat 1/3 [K16506]
  DCHS1 (102475179): protocadherin-16/23 [K16507]
  DCHS2 (102482414): protocadherin-16/23 [K16507]
  FAT4 (102486195): protocadherin Fat 4 [K16669]
  AJUBA (102483588): LIM domain-containing protein [K16682]
  LIMD1 (102496437): LIM domain-containing protein [K16682]
  WTIP (102501995): LIM domain-containing protein [K16682]
  NF2 (102492802): neurofibromin 2 [K16684]
  WWC1 (102473523): protein KIBRA [K16685]
  SAV1 (102482180): scaffold protein salvador [K16686]
  YAP1 (102500981): transcriptional coactivator YAP1 [K16687]
  WWTR1 (106734984): WW domain-containing transcription regulator protein 1 [K16820]
  ACTR2 (102474683): ARP2 actin related protein 2 homolog [K17260]
  ROCK2 (102490242): Rho associated coiled-coil containing protein kinase 2 [K17388; EC 2.7.11.39]
  ACTR3B (102472106): ARP3 actin related protein 3 homolog B [K18584]
  ACTR3 (102474947): ARP3 actin related protein 3 homolog [K18584]
  SHOC2 (102494279): SHOC2, leucine rich repeat scaffold protein [K19613]
  ANKRD6 (102488701): ankyrin repeat domain-containing protein 6 [K21435]
  USH1C (102490255): harmonin [K21877]
  USH1G (102467710): Usher syndrome type-1G protein [K21878]
  TMC8 (102467712): transmembrane channel like 8 [K21988]
  TMC6 (102468136): transmembrane channel like 6 [K21988]
  TMC4 (102486809): transmembrane channel like 4 [K21988]
  TMC7 (102489042): transmembrane channel like 7 [K21988]
  TMC5 (102490429): transmembrane channel like 5 [K21988]
  TMC2 (102493225): transmembrane channel like 2 [K21988]
  TMC3 (102495376): transmembrane channel like 3 [K21988]
  CDH26 (102467673): cadherin 26 [K22658]
  LIMA1 (102481268): LIM domain and actin binding 1 [K23026]
  EVL (102483727): Enah/Vasp-like [K23487]
  CTNND2 (102497482): catenin delta-2 [K23491]
  CIB2 (102479918): calcium and integrin-binding protein 2 [K23837]
  LHFPL1 (102470161): lipoma HMGIC fusion partner-like 1 [K23893]
  LHFPL3 (102473871): lipoma HMGIC fusion partner-like 3 [K23893]
  LHFPL4 (102475385): lipoma HMGIC fusion partner-like 4 [K23893]
  LHFPL2 (102490685): lipoma HMGIC fusion partner-like 2 [K23893]
  LHFPL5 (102492233): lipoma HMGIC fusion partner-like 5 [K23893]
  LHFPL6 (102501853): lipoma HMGIC fusion partner [K23893]
  TMIE (102488857): transmembrane inner ear [K23907]
  102475889: plakophilin 3 [K28841]

This pathway is Cadherin signaling - Tupaia chinensis (Chinese tree shrew).
KEGG pathway tup04519
